MapMan bin: Lipid metabolism > glycerolipid biosynthesis > triacylglycerol > acyl-CoA:diacylglycerol acyltransferase activities > acyl-CoA:diacylglycerol acyltransferase (DGAT2)
Species: Gossypium hirsutum
Database: MapMan bin assignment (PLAZA 5.0)
Identifier: 5.2.3.1.2
Parent bin: Lipid metabolism > glycerolipid biosynthesis > triacylglycerol > acyl-CoA:diacylglycerol acyltransferase activities

Genes assigned to this bin (10):
Gohir.D11G059600, Gohir.A11G055600, Gohir.A11G055700, Gohir.A11G055500, Gohir.A11G055400, Gohir.D11G059700, Gohir.D11G059500, Gohir.D11G059800, Gohir.A11G055300, Gohir.D11G059300
